A KEGG organism pathway
Organism: Niabella yanshanensis (Prokaryotes > Bacteria > Bacteroidota > Niabella)
Derived from the reference map by orthology, which does not show that the pathway is active here.

[Reactions]
  Acetyl-CoA <=> Acetoacetyl-CoA. 2 Acetyl-CoA <=> CoA + Acetoacetyl-CoA (R00238, EC 2.3.1.9). Catalysed by acetyl-CoA C-acetyltransferase: U0035_04630.
  (S)-3-Hydroxy-3-methylglutaryl-CoA => Acetoacetate + Acetyl-CoA. (S)-3-Hydroxy-3-methylglutaryl-CoA <=> Acetyl-CoA + Acetoacetate (R01360, EC 4.1.3.4). Catalysed by hydroxymethylglutaryl-CoA lyase: U0035_06350.
  Acetoacetate <=> Acetoacetyl-CoA. Succinyl-CoA + Acetoacetate <=> Succinate + Acetoacetyl-CoA (R00410, EC 2.8.3.5). Catalysed by 3-oxoacid CoA-transferase subunit A: U0035_06355; 3-oxoacid CoA-transferase subunit B: U0035_06365.
  Succinate <=> Fumarate. Quinone + Succinate <=> Hydroquinone + Fumarate (R02164, EC 1.3.5.1). Catalysed by succinate dehydrogenase flavoprotein subunit: U0035_08995; succinate dehydrogenase iron-sulfur subunit: U0035_08985; succinate dehydrogenase cytochrome b subunit: U0035_09000.
  Pyruvate => (S)-2-Acetolactate. (S)-2-Acetolactate + CO2 <=> 2 Pyruvate (R00226, EC 2.2.1.6). Catalysed by acetolactate synthase I/II/III large subunit: ilvB (U0035_18210); acetolactate synthase I/III small subunit: ilvN (U0035_18200).
  Diacetyl => (S)-Acetoin. Diacetyl + NADH + H+ <=> (S)-Acetoin + NAD+ (R09078, EC 1.1.1.304). Catalysed by meso-butanediol dehydrogenase / (S,S)-butanediol dehydrogenase / diacetyl reductase: U0035_00400.
  (S)-Acetoin <=> (S,S)-Butane-2,3-diol. (S,S)-Butane-2,3-diol + NAD+ <=> (S)-Acetoin + NADH + H+ (R03707, EC 1.1.1.76). Catalysed by meso-butanediol dehydrogenase / (S,S)-butanediol dehydrogenase / diacetyl reductase: U0035_00400.
  Pyruvate => Acetyl-CoA. 2 Reduced ferredoxin + Acetyl-CoA + CO2 + 2 H+ <=> 2 Oxidized ferredoxin + Pyruvate + CoA (R01196, EC 1.2.7.11). Catalysed by 2-oxoglutarate/2-oxoacid ferredoxin oxidoreductase subunit alpha: U0035_11640; 2-oxoglutarate/2-oxoacid ferredoxin oxidoreductase subunit beta: U0035_11310.
  Crotonoyl-CoA <=> (S)-3-Hydroxybutanoyl-CoA. (S)-3-Hydroxybutanoyl-CoA <=> Crotonoyl-CoA + H2O (R03026, EC 4.2.1.150). Catalysed by short-chain-enoyl-CoA hydratase: U0035_11335.
  (S)-3-Hydroxybutanoyl-CoA <=> Acetoacetyl-CoA. (S)-3-Hydroxybutanoyl-CoA + NAD+ <=> Acetoacetyl-CoA + NADH + H+ (R01975, EC 1.1.1.35). Catalysed by 3-hydroxyacyl-CoA dehydrogenase: U0035_08375.
  (S)-3-Hydroxybutanoyl-CoA <=> Acetoacetyl-CoA. (S)-3-Hydroxybutanoyl-CoA + NADP+ <=> Acetoacetyl-CoA + NADPH + H+ (R01976, EC 1.1.1.157). Catalysed by 3-hydroxybutyryl-CoA dehydrogenase: U0035_17530.
  meso-2,3-Butanediol <=> (R)-Acetoin. meso-2,3-Butanediol + NAD+ <=> (R)-Acetoin + NADH + H+ (R10505, EC 1.1.1.-). Catalysed by meso-butanediol dehydrogenase / (S,S)-butanediol dehydrogenase / diacetyl reductase: U0035_00400.

Name of this pathway: Butanoate metabolism - Niabella yanshanensis
KEGG pathway nyn00650
Class: Metabolism > Carbohydrate metabolism
